tRNA modification in Geovibrio thiophilus DSM 11263

Genome GCF_004087915.1 (Deferribacterota); 39 of 67 orthologous groups present.

- DusA, tRNA-dihydrouridine synthase (COG0042; EC 1.3.1.91): EP073_RS05655 (WP_128466193.1, 328 aa)
  (1) 5,6-dihydrouridine(20) in tRNA + NADP(+) = uridine(20) in tRNA + NADPH + H(+). (2) 5,6-dihydrouridine(20) in tRNA + NAD(+) = uridine(20) in tRNA + NADH + H(+)
- MiaA, tRNA A37 N6-isopentenylltransferase MiaA (COG0324; EC 2.5.1.75): EP073_RS05550 (WP_128466173.1, 304 aa)
  adenosine(37) in tRNA + dimethylallyl diphosphate = N(6)-dimethylallyladenosine(37) in tRNA + diphosphate
- MiaB, tRNA A37 methylthiotransferase MiaB (COG0621; EC 2.8.4.3): EP073_RS00750 (WP_128465266.1, 435 aa), EP073_RS01340 (WP_128465379.1, 381 aa), EP073_RS08950 (WP_241653986.1, 438 aa), EP073_RS13125 (WP_128467621.1, 414 aa)
  N(6)-dimethylallyladenosine(37) in tRNA + (sulfur carrier)-SH + AH2 + 2 S-adenosyl-L-methionine = 2-methylsulfanyl-N(6)-dimethylallyladenosine(37) in tRNA + (sulfur carrier)-H + 5'-deoxyadenosine + L-methionine + A + S-adenosyl-L-homocysteine + 2 H(+)
- TsaB, tRNA A37 threonylcarbamoyladenosine modification protein TsaB (COG1214): EP073_RS07530 (WP_128466543.1, 197 aa)
- TsaC, tRNA A37 threonylcarbamoyladenosine synthetase subunit TsaC/SUA5/YrdC (COG0009; EC 2.7.7.87): EP073_RS05500 (WP_128466164.1, 203 aa)
  L-threonine + hydrogencarbonate + ATP = L-threonylcarbamoyladenylate + diphosphate + H2O
- TsaD, tRNA A37 threonylcarbamoyltransferase TsaD (COG0533; EC 2.3.1.234): EP073_RS05660 (WP_128466194.1, 327 aa)
  L-threonylcarbamoyladenylate + adenosine(37) in tRNA = N(6)-L-threonylcarbamoyladenosine(37) in tRNA + AMP + H(+)
- TsaE, tRNA A37 threonylcarbamoyladenosine biosynthesis protein TsaE (COG0802): EP073_RS06235 (WP_128466305.1, 138 aa)
- TrmB, tRNA G46 N7-methylase TrmB (COG0220; EC 2.1.1.33): EP073_RS12595 (WP_241654004.1, 168 aa)
  guanosine(46) in tRNA + S-adenosyl-L-methionine = N(7)-methylguanosine(46) in tRNA + S-adenosyl-L-homocysteine
- TrmD, tRNA G37 N-methylase TrmD (COG0336; EC 2.1.1.228): EP073_RS12140 (WP_128467431.1, 434 aa)
  guanosine(37) in tRNA + S-adenosyl-L-methionine = N(1)-methylguanosine(37) in tRNA + S-adenosyl-L-homocysteine + H(+)
- MnmA, tRNA U34 2-thiouridine synthase MnmA/TrmU, contains the PP-loop ATPase domain (COG0482; EC 2.8.1.13): EP073_RS03205 (WP_128465729.1, 359 aa), EP073_RS05170 (WP_128466098.1, 344 aa)
  S-sulfanyl-L-cysteinyl-[protein] + uridine(34) in tRNA + AH2 + ATP = 2-thiouridine(34) in tRNA + L-cysteinyl-[protein] + A + AMP + diphosphate + H(+)
- MnmC, tRNA U34 5-methylaminomethyl-2-thiouridine-forming methyltransferase MnmC (COG4121; EC 2.1.1.61): EP073_RS09545 (WP_128466921.1, 229 aa)
  5-aminomethyl-2-thiouridine(34) in tRNA + S-adenosyl-L-methionine = 5-methylaminomethyl-2-thiouridine(34) in tRNA + S-adenosyl-L-homocysteine + H(+)
- MnmE, tRNA U34 5-carboxymethylaminomethyl modifying GTPase MnmE/TrmE (COG0486): EP073_RS00700 (WP_128465258.1, 442 aa)
- MnmG, tRNA U34 5-carboxymethylaminomethyl modifying enzyme MnmG/GidA (COG0445): EP073_RS00695 (WP_128465257.1, 627 aa)
- PcnB, tRNA nucleotidyltransferase/poly(A) polymerase (COG0617; EC 2.7.7.72): EP073_RS01580 (WP_128465420.1, 394 aa), EP073_RS07370 (WP_128466513.1, 883 aa)
  a tRNA precursor + 2 CTP + ATP = a tRNA with a 3' CCA end + 3 diphosphate
- QueA, S-adenosylmethionine:tRNA-ribosyltransferase-isomerase (queuine synthetase) (COG0809; EC 2.4.99.17): EP073_RS13200 (WP_128467630.1, 338 aa)
  7-aminomethyl-7-carbaguanosine(34) in tRNA + S-adenosyl-L-methionine = epoxyqueuosine(34) in tRNA + adenine + L-methionine + 2 H(+)
- QueC, 7-cyano-7-deazaguanine synthase (queuosine biosynthesis) (COG0603; EC 6.3.4.20): EP073_RS07240 (WP_128466489.1, 224 aa)
  7-carboxy-7-carbaguanine + NH4(+) + 2 ATP = 7-cyano-7-carbaguanine + 2 AMP + 2 diphosphate + 2 H(+)
- QueD, 6-pyruvoyl-tetrahydropterin synthase (COG0720; EC 4.1.2.50): EP073_RS06740 (WP_128466393.1, 119 aa)
  7,8-dihydroneopterin 3'-triphosphate + H2O = 6-carboxy-5,6,7,8-tetrahydropterin + triphosphate + acetaldehyde + 2 H(+)
- QueE, 7-carboxy-7-deazaguanine synthase NrdG/QueE (COG0602; EC:4.3.99.3): EP073_RS06745 (WP_128466394.1, 238 aa)
  6-carboxy-5,6,7,8-tetrahydropterin + H(+) = 7-carboxy-7-carbaguanine + NH4(+)
- QueG, Epoxyqueuosine reductase QueG (queuosine biosynthesis) (COG1600; EC 1.17.99.6): EP073_RS10540 (WP_128467113.1, 285 aa)
  epoxyqueuosine(34) in tRNA + AH2 = queuosine(34) in tRNA + A + H2O
- Gcd14, tRNA A58 N-methylase Trm61 (COG2519; EC 2.1.1.220): EP073_RS10640 (WP_128467126.1, 284 aa)
  adenosine(58) in tRNA + S-adenosyl-L-methionine = N(1)-methyladenosine(58) in tRNA + S-adenosyl-L-homocysteine + H(+)
- SpoU, tRNA G18 (ribose-2'-O)-methylase SpoU (COG0566; EC 2.1.1.34): EP073_RS02500 (WP_128465593.1, 225 aa)
  guanosine(18) in tRNA + S-adenosyl-L-methionine = 2'-O-methylguanosine(18) in tRNA + S-adenosyl-L-homocysteine + H(+)
- TadA, tRNA(Arg) A34 adenosine deaminase TadA (COG0590; EC 3.5.4.33): EP073_RS08105 (WP_128466650.1, 158 aa)
  adenosine(34) in tRNA + H2O + H(+) = inosine(34) in tRNA + NH4(+)
- RluF, tRNA(Tyr)-35 pseudouridylate synthase RluF (COG1187): EP073_RS06735 (WP_164885297.1, 231 aa)
- Tgt, Queuine/archaeosine tRNA-ribosyltransferase (COG0343; EC 2.4.2.29): EP073_RS13205 (WP_128467631.1, 373 aa)
  7-aminomethyl-7-carbaguanine + guanosine(34) in tRNA = 7-aminomethyl-7-carbaguanosine(34) in tRNA + guanine
- TilS, tRNA(Ile)-lysidine synthase TilS/MesJ or tRNA-C32 2-thiocytidine synthase TtcA (COG0037; EC 6.3.4.19;EC 2.8.1.-): EP073_RS06315 (WP_164885292.1, 411 aa), EP073_RS10645 (WP_128467127.1, 297 aa)
  cytidine(34) in tRNA(Ile2) + L-lysine + ATP = lysidine(34) in tRNA(Ile2) + AMP + diphosphate + H(+)
- Trm4, tRNA-C34 or C48 C5-methylase Trm4/Trm9 (COG0144; EC:2.1.1.229;EC 2.1.1.-): EP073_RS01910 (WP_128465480.1, 384 aa), EP073_RS02340 (WP_128465562.1, 444 aa)
  5-(carboxymethyl)uridine(34) in tRNA + S-adenosyl-L-methionine = 5-(2-methoxy-2-oxoethyl)uridine(34) in tRNA + S-adenosyl-L-homocysteine
- Trm7, tRNA-C32/G34 (ribose-2'-O)-methylase Trm7 (COG0293; EC 2.1.1.205): EP073_RS00785 (WP_128465273.1, 197 aa)
  cytidine(32)/guanosine(34) in tRNA + 2 S-adenosyl-L-methionine = 2'-O-methylcytidine(32)/2'-O-methylguanosine(34) in tRNA + 2 S-adenosyl-L-homocysteine + 2 H(+)
- TrmA, tRNA/tmRNA/rRNA uracil-C5-methylase, TrmA/RlmC/RlmD family (COG2265; EC 2.1.1.35;EC 2.1.1.189;EC 2.1.1.190): EP073_RS09955 (WP_128466999.1, 390 aa)
  uridine(54) in tRNA + S-adenosyl-L-methionine = 5-methyluridine(54) in tRNA + S-adenosyl-L-homocysteine + H(+); uridine(747) in 23S rRNA + S-adenosyl-L-methionine = 5-methyluridine(747) in 23S rRNA + S-adenosyl-L-homocysteine + H(+); uridine(1939) in 23S rRNA + S-adenosyl-L-methionine = 5-methyluridine(1939) in 23S rRNA + S-adenosyl-L-homocysteine + H(+)
- TrmFO, Folate-dependent tRNA-U54 methylase TrmFO/GidA (COG1206; EC 2.1.1.74): EP073_RS05480 (WP_128466160.1, 436 aa)
  (1) uridine(54) in tRNA + (6R)-5,10-methylene-5,6,7,8-tetrahydrofolate + NADH + H(+) = 5-methyluridine(54) in tRNA + (6S)-5,6,7,8-tetrahydrofolate + NAD(+). (2) uridine(54) in tRNA + (6R)-5,10-methylene-5,6,7,8-tetrahydrofolate + NADPH + H(+) = 5-methyluridine(54) in tRNA + (6S)-5,6,7,8-tetrahydrofolate + NADP(+)
- TrmJ, tRNA-C32,U32 (ribose-2'-O)-methylase TrmJ or a related methyltransferase (COG0565; EC 2.1.1.200): EP073_RS06840 (WP_128466411.1, 244 aa)
  (1) cytidine(32) in tRNA + S-adenosyl-L-methionine = 2'-O-methylcytidine(32) in tRNA + S-adenosyl-L-homocysteine + H(+). (2) uridine(32) in tRNA + S-adenosyl-L-methionine = 2'-O-methyluridine(32) in tRNA + S-adenosyl-L-homocysteine + H(+)
- CmoM, tRNA-U34 5-carboxymethoxyuridine methylase CmoM (COG2227; EC:2.1.1.-): EP073_RS03435 (WP_128465775.1, 225 aa)
- TapT, tRNA-U47 aminocarboxypropyltransferase TapT (COG1187; EC:2.5.1.25): EP073_RS06735 (WP_164885297.1, 231 aa)
  a uridine in tRNA + S-adenosyl-L-methionine = a 3-[(3S)-3-amino-3-carboxypropyl]uridine in tRNA + S-methyl-5'-thioadenosine + H(+)
- TrmL, tRNA(Leu) C34 or U34 (ribose-2'-O)-methylase TrmL, contains SPOUT domain (COG0219; EC 2.1.1.207): EP073_RS09125 (WP_128466843.1, 162 aa)
  (1) cytidine(34) in tRNA + S-adenosyl-L-methionine = 2'-O-methylcytidine(34) in tRNA + S-adenosyl-L-homocysteine + H(+). (2) 5-carboxymethylaminomethyluridine(34) in tRNA(Leu) + S-adenosyl-L-methionine = 5-carboxymethylaminomethyl-2'-O-methyluridine(34) in tRNA(Leu) + S-adenosyl-L-homocysteine + H(+)
- TrmN6, tRNA1(Val) A37 N6-methylase TrmN6 (COG4123; EC 2.1.1.223): EP073_RS09960 (WP_128467000.1, 236 aa)
  adenosine(37) in tRNA1(Val) + S-adenosyl-L-methionine = N(6)-methyladenosine(37) in tRNA1(Val) + S-adenosyl-L-homocysteine + H(+)
- TrmR, tRNA 5-hydroxyU34 O-methylase TrmR/YrrM (COG4122; EC 2.1.1.-): EP073_RS01330 (WP_128465377.1, 205 aa), EP073_RS10120 (WP_128467032.1, 192 aa), EP073_RS11740 (WP_128467343.1, 208 aa)
- Trm14, tRNA-G6 N2-methylase Trm14 (COG0116; EC 2.1.1.256): EP073_RS10930 (WP_128467182.1, 392 aa)
  guanosine(6) in tRNA + S-adenosyl-L-methionine = N(2)-methylguanosine(6) in tRNA + S-adenosyl-L-homocysteine + H(+)
- TruA, tRNA-U38,U39,U40 pseudouridine synthase TruA (COG0101; EC 5.4.99.12): EP073_RS02450 (WP_128465584.1, 244 aa)
  uridine(38/39/40) in tRNA = pseudouridine(38/39/40) in tRNA
- TruB, tRNA-U55 pseudouridine synthase TruB (COG0130; EC 5.4.99.25): EP073_RS06600 (WP_128466370.1, 300 aa)
  uridine(55) in tRNA = pseudouridine(55) in tRNA
- Tyw1, Wyosine [tRNA(Phe)-imidazoG37] synthetase (COG0731; EC 4.1.3.44): EP073_RS01270 (WP_128465367.1, 314 aa)
  N(1)-methylguanosine(37) in tRNA(Phe) + pyruvate + S-adenosyl-L-methionine = 4-demethylwyosine(37) in tRNA(Phe) + 5'-deoxyadenosine + L-methionine + CO2 + H2O
Not found in this genome: MiaE (COG4445), TcdA (COG1179), Bud32 (COG3642), Pcc1 (COG2892), Trm11 (COG1041), QueFC (COG0780), CCA1 (COG1746), Cgi121 (COG1617), Pus10 (COG1258), SEN2 (COG1676), SelU (COG2603), Tan1 (COG1818), Thg1 (COG4021), TiaS (COG1571), TmcA (COG1444), TmcAL (COG1323), Trl1 (COG5324), Trm5 (COG2520), Dcm (COG0270), CmoB (COG0500), TrmK (COG2384), TrmO (COG1720), TrmY (COG1901), Trm1 (COG1867), Trm10 (COG2419), TruD (COG0585), Tyw3 (COG1590),  (COG2117)
